Histidine metabolism - Castellaniella ginsengisoli
KEGG pathway cgin00340
Organism: Castellaniella ginsengisoli (Prokaryotes > Bacteria > Betaproteobacteria > Castellaniella)
Projected from a reference pathway through KEGG orthologs, so not all of it need apply to this organism.
Class: Metabolism > Amino acid metabolism

## Histidine biosynthesis, PRPP => histidine (module M00026, complete in this genome)
Step 1: 5-Phospho-alpha-D-ribose 1-diphosphate <=> 1-(5-Phospho-D-ribosyl)-ATP. 1-(5-Phospho-D-ribosyl)-ATP + Diphosphate <=> ATP + 5-Phospho-alpha-D-ribose 1-diphosphate (R01071, EC 2.4.2.17). Catalysed by ATP phosphoribosyltransferase: hisG (ABRZ00_05735); ATP phosphoribosyltransferase regulatory subunit: ABRZ00_13810.
Step 2: 1-(5-Phospho-D-ribosyl)-ATP => Phosphoribosyl-AMP. 1-(5-Phospho-D-ribosyl)-ATP + H2O <=> Phosphoribosyl-AMP + Diphosphate (R04035, EC 3.6.1.31). Catalysed by phosphoribosyl-ATP pyrophosphohydrolase: ABRZ00_05700.
Step 3: Phosphoribosyl-AMP => 5-(5-Phospho-D-ribosylaminoformimino)-1-(5-phosphoribosyl)-imidazole-4-carboxamide. Phosphoribosyl-AMP + H2O <=> 5-(5-Phospho-D-ribosylaminoformimino)-1-(5-phosphoribosyl)-imidazole-4-carboxamide (R04037, EC 3.5.4.19). Catalysed by phosphoribosyl-AMP cyclohydrolase: hisI (ABRZ00_05705).
Step 4: 5-(5-Phospho-D-ribosylaminoformimino)-1-(5-phosphoribosyl)-imidazole-4-carboxamide <=> N-(5'-Phospho-D-1'-ribulosylformimino)-5-amino-1-(5''-phospho-D-ribosyl)-4-imidazolecarboxamide (R04640, EC 5.3.1.16). Catalysed by phosphoribosylformimino-5-aminoimidazole carboxamide ribotide isomerase: hisA (ABRZ00_05715).
Step 5: N-(5'-Phospho-D-1'-ribulosylformimino)-5-amino-1-(5''-phospho-D-ribosyl)-4-imidazolecarboxamide => D-erythro-1-(Imidazol-4-yl)glycerol 3-phosphate. N-(5'-Phospho-D-1'-ribulosylformimino)-5-amino-1-(5''-phospho-D-ribosyl)-4-imidazolecarboxamide + L-Glutamine <=> D-erythro-1-(Imidazol-4-yl)glycerol 3-phosphate + 1-(5'-Phosphoribosyl)-5-amino-4-imidazolecarboxamide + L-Glutamate (R04558, EC 4.3.2.10). Catalysed by imidazole glycerol-phosphate synthase subunit HisF: hisF (ABRZ00_05710), ABRZ00_06070, ABRZ00_06125; imidazole glycerol-phosphate synthase subunit HisH: hisH (ABRZ00_05720), hisH (ABRZ00_06065), hisH (ABRZ00_06120).
Step 6: D-erythro-1-(Imidazol-4-yl)glycerol 3-phosphate => 3-(Imidazol-4-yl)-2-oxopropyl phosphate. D-erythro-1-(Imidazol-4-yl)glycerol 3-phosphate <=> 3-(Imidazol-4-yl)-2-oxopropyl phosphate + H2O (R03457, EC 4.2.1.19). Catalysed by imidazoleglycerol-phosphate dehydratase: hisB (ABRZ00_05725).
Step 7: 3-(Imidazol-4-yl)-2-oxopropyl phosphate <=> L-Histidinol phosphate. L-Histidinol phosphate + 2-Oxoglutarate <=> 3-(Imidazol-4-yl)-2-oxopropyl phosphate + L-Glutamate (R03243, EC 2.6.1.9). Catalysed by histidinol-phosphate aminotransferase: hisC (ABRZ00_01050), hisC (ABRZ00_13835).
Step 8: L-Histidinol phosphate => L-Histidinol. Reaction R03013. No gene is listed for this step.
Step 9: L-Histidinol => L-Histidinal. L-Histidinol + NAD+ <=> L-Histidinal + NADH + H+ (R03012, EC 1.1.1.23). Catalysed by histidinol dehydrogenase: hisD (ABRZ00_05730).
Step 10: L-Histidinal => L-Histidine. L-Histidinal + H2O + NAD+ <=> L-Histidine + NADH + H+ (R01163, EC 1.1.1.23). Catalysed by histidinol dehydrogenase: hisD.

## Further reactions
Imidazole-4-acetaldehyde => Imidazole-4-acetate. Imidazole-4-acetaldehyde + NAD+ + H2O <=> Imidazole-4-acetate + NADH + H+ (R04065, EC 1.2.1.3). Catalysed by aldehyde dehydrogenase (NAD+): ABRZ00_04975.

## Modules complete in this genome
Histidine biosynthesis, PRPP => histidine (M00026)
